# Sirt6
Organism: Mus musculus (translated from human by orthology)
Modification: deacetylation
Protein name: NAD-dependent protein deacylase sirtuin-6

Substrates and sites (the sources may list a subunit or partner of the modifying enzyme):
Me1: Lys337 [SIGNOR; PMID 31735643]
Tnf: Lys20 [SIGNOR; PMID 23552949]